A KEGG organism pathway
Organism: Xylophilus rhododendri (Prokaryotes > Bacteria > Betaproteobacteria > Xylophilus)
Genes are placed on KEGG's reference pathway by orthology. The organism may not use every step.

Reaction sequence 1:
(1) D-Fructose 6-phosphate + D-Glyceraldehyde 3-phosphate <=> D-Erythrose 4-phosphate + D-Xylulose 5-phosphate (R01067, EC 2.2.1.1). Catalysed by transketolase: tkt (GT347_12835), GT347_20555, GT347_20560.
(2) D-Erythrose 4-phosphate + D-Fructose 6-phosphate <=> Sedoheptulose 7-phosphate + D-Glyceraldehyde 3-phosphate. Sedoheptulose 7-phosphate + D-Glyceraldehyde 3-phosphate <=> D-Erythrose 4-phosphate + D-Fructose 6-phosphate (R08575, EC 2.2.1.2). Catalysed by transaldolase: tal (GT347_09785).
(3) Sedoheptulose 7-phosphate + D-Glyceraldehyde 3-phosphate <=> D-Ribose 5-phosphate + D-Xylulose 5-phosphate (R01641, EC 2.2.1.1). Catalysed by transketolase: tkt, GT347_20555, GT347_20560.
(4) D-Xylulose 5-phosphate <=> D-Ribulose 5-phosphate. D-Ribulose 5-phosphate <=> D-Xylulose 5-phosphate (R01529, EC 5.1.3.1). Catalysed by ribulose-phosphate 3-epimerase: GT347_11950.
(5) D-Ribulose 5-phosphate <=> D-Ribose 5-phosphate. D-Ribose 5-phosphate <=> D-Ribulose 5-phosphate (R01056, EC 5.3.1.6). Catalysed by ribose 5-phosphate isomerase A: rpiA (GT347_03810).

Reaction sequence 2 (genes listed for only part of it):
(1) beta-D-Glucose 6-phosphate => D-Glucono-1,5-lactone 6-phosphate. beta-D-Glucose 6-phosphate + NADP+ <=> D-Glucono-1,5-lactone 6-phosphate + NADPH + H+ (R02736, EC 1.1.1.363, 1.1.1.49). Catalysed by glucose-6-phosphate 1-dehydrogenase: zwf (GT347_09790). Alternatively: beta-D-Glucose 6-phosphate + NAD+ <=> D-Glucono-1,5-lactone 6-phosphate + NADH + H+ (R10907, EC 1.1.1.363). Catalysed by glucose-6-phosphate 1-dehydrogenase: zwf.
(2) D-Glucono-1,5-lactone 6-phosphate => 6-Phospho-D-gluconate. Reaction R02035. No gene is listed for this step.
(3) 6-Phospho-D-gluconate => D-Ribulose 5-phosphate. Reaction R01528 or R10221. No gene is listed for this step.
(4) D-Ribulose 5-phosphate <=> D-Xylulose 5-phosphate. Reaction R01529 (GT347_11950), as in step 4 of reaction sequence 1.
(5) From the product of step 3: D-Ribulose 5-phosphate <=> D-Ribose 5-phosphate. Reaction R01056 (rpiA), as in step 5 of reaction sequence 1.
(6) D-Ribose 5-phosphate + D-Xylulose 5-phosphate <=> Sedoheptulose 7-phosphate + D-Glyceraldehyde 3-phosphate. Reaction R01641 (tkt, GT347_20555, GT347_20560), as in step 3 of reaction sequence 1.
(7) Sedoheptulose 7-phosphate + D-Glyceraldehyde 3-phosphate <=> D-Erythrose 4-phosphate + D-Fructose 6-phosphate. Reaction R08575 (tal), as in step 2 of reaction sequence 1.
(8) D-Erythrose 4-phosphate + D-Xylulose 5-phosphate <=> D-Fructose 6-phosphate + D-Glyceraldehyde 3-phosphate. Reaction R01067 (tkt, GT347_20555, GT347_20560), as in step 1 of reaction sequence 1.
(9) D-Fructose 6-phosphate <=> alpha-D-Glucose 6-phosphate. alpha-D-Glucose 6-phosphate <=> D-Fructose 6-phosphate (R13199, EC 5.3.1.9). Catalysed by glucose-6-phosphate isomerase: GT347_09780.
(10) alpha-D-Glucose 6-phosphate <=> beta-D-Glucose 6-phosphate (R02739, EC 5.3.1.9). Catalysed by glucose-6-phosphate isomerase: GT347_09780.

Reaction sequence 3 (genes listed for only part of it):
(1) beta-D-Glucose 6-phosphate => D-Glucono-1,5-lactone 6-phosphate. Reaction R02736 (zwf), as in step 1 of reaction sequence 2.
(2) D-Glucono-1,5-lactone 6-phosphate => 6-Phospho-D-gluconate. Reaction R02035. No gene is listed for this step.
(3) 6-Phospho-D-gluconate => 2-Dehydro-3-deoxy-6-phospho-D-gluconate. 6-Phospho-D-gluconate <=> 2-Dehydro-3-deoxy-6-phospho-D-gluconate + H2O (R02036, EC 4.2.1.12). Catalysed by phosphogluconate dehydratase: GT347_03640.
(4) 2-Dehydro-3-deoxy-6-phospho-D-gluconate <=> D-Glyceraldehyde 3-phosphate + Pyruvate (R05605, EC 4.1.2.14). Catalysed by 2-dehydro-3-deoxyphosphogluconate aldolase / (4S)-4-hydroxy-2-oxoglutarate aldolase: eda (GT347_03635).

Further reactions:
  D-Fructose 1,6-bisphosphate <=> D-Glyceraldehyde 3-phosphate. D-Fructose 1,6-bisphosphate <=> Glycerone phosphate + D-Glyceraldehyde 3-phosphate (R01068, EC 4.1.2.13). Catalysed by fructose-bisphosphate aldolase, class II: GT347_13625.
  D-Ribose 5-phosphate <=> 5-Phospho-alpha-D-ribose 1-diphosphate. ATP + D-Ribose 5-phosphate <=> AMP + 5-Phospho-alpha-D-ribose 1-diphosphate (R01049, EC 2.7.6.1). Catalysed by ribose-phosphate pyrophosphokinase: prs (GT347_16495).
  6-Phospho-D-gluconate => 6-Phospho-2-dehydro-D-gluconate. 6-Phospho-D-gluconate + NAD+ <=> 6-Phospho-2-dehydro-D-gluconate + NADH + H+ (R02032, EC 1.1.1.43). Catalysed by phosphogluconate 2-dehydrogenase: GT347_16870.
  6-Phospho-D-gluconate => 6-Phospho-2-dehydro-D-gluconate. 6-Phospho-D-gluconate + NADP+ <=> 6-Phospho-2-dehydro-D-gluconate + NADPH + H+ (R02034, EC 1.1.1.43). Catalysed by phosphogluconate 2-dehydrogenase: GT347_16870.
  D-Fructose 1,6-bisphosphate => D-Fructose 6-phosphate. D-Fructose 1,6-bisphosphate + H2O <=> D-Fructose 6-phosphate + Orthophosphate (R00762, EC 3.1.3.11). Catalysed by fructose-1,6-bisphosphatase I: GT347_04965.
  alpha-D-Glucose 6-phosphate <=> beta-D-Fructose 6-phosphate (R02740, EC 5.3.1.9). Catalysed by glucose-6-phosphate isomerase: GT347_09780.
  D-Gluconic acid => 6-Phospho-D-gluconate. ATP + D-Gluconic acid <=> ADP + 6-Phospho-D-gluconate (R01737, EC 2.7.1.12). Catalysed by gluconokinase: GT347_26635.
  2-Keto-D-gluconic acid => 6-Phospho-2-dehydro-D-gluconate. ATP + 2-Keto-D-gluconic acid <=> ADP + 6-Phospho-2-dehydro-D-gluconate (R02658, EC 2.7.1.13). Catalysed by dehydrogluconokinase: GT347_16875.
  D-Gluconic acid => 2-Keto-D-gluconic acid. D-Gluconic acid + FAD <=> 2-Keto-D-gluconic acid + FADH2 (R01741, EC 1.1.99.3). Catalysed by gluconate 2-dehydrogenase alpha chain: GT347_26890; gluconate 2-dehydrogenase gamma chain: GT347_26895; gluconate 2-dehydrogenase (acceptor) , cytochrome c subunit: GT347_26885.
  D-Glycerate => 2-Phospho-D-glycerate. D-Glycerate + ATP <=> 2-Phospho-D-glycerate + ADP (R08572, EC 2.7.1.165). Catalysed by glycerate 2-kinase: GT347_17100.
  D-Glucose => D-Glucono-1,5-lactone. D-Glucose + Quinone <=> D-Glucono-1,5-lactone + Hydroquinone (R00305, EC 1.1.5.9). Catalysed by glucose dehydrogenase: GT347_01110.
  D-Glucono-1,5-lactone => D-Gluconic acid. D-Glucono-1,5-lactone + H2O <=> D-Gluconic acid (R01519, EC 3.1.1.17). Catalysed by gluconolactonase: GT347_00405, GT347_05650, GT347_08910, GT347_25570.
  beta-D-Glucose <=> D-Glucono-1,5-lactone. beta-D-Glucose + NAD+ <=> D-Glucono-1,5-lactone + NADH + H+ (R01520, EC 1.1.1.47). Catalysed by glucose 1-dehydrogenase: GT347_18860.
  beta-D-Glucose <=> D-Glucono-1,5-lactone. beta-D-Glucose + NADP+ <=> D-Glucono-1,5-lactone + NADPH + H+ (R01521, EC 1.1.1.47). Catalysed by glucose 1-dehydrogenase: GT347_18860.

Compounds on the reference map, across all species:
Pyruvate; D-Glucose; D-Fructose 6-phosphate; D-Ribose 5-phosphate; D-Glyceraldehyde 3-phosphate; 5-Phospho-alpha-D-ribose 1-diphosphate; D-Ribose; 3-Phospho-D-glycerate; D-Glucono-1,5-lactone; D-Ribulose 5-phosphate; 2-Dehydro-3-deoxy-D-gluconate; beta-D-Glucose; D-Xylulose 5-phosphate; D-Gluconic acid; D-Glycerate; D-Erythrose 4-phosphate; 6-Phospho-D-gluconate; D-Fructose 1,6-bisphosphate; D-Glyceraldehyde; alpha-D-Ribose 1-phosphate; 2-Phospho-D-glycerate; alpha-D-Glucose 6-phosphate; 2-Deoxy-D-ribose 1-phosphate; 2-Deoxy-D-ribose 5-phosphate; D-Ribose 1,5-bisphosphate; beta-D-Glucose 6-phosphate; D-Ribulose 1,5-bisphosphate; 6-Phospho-2-dehydro-D-gluconate; D-Glucono-1,5-lactone 6-phosphate; Deoxyribose; Sedoheptulose; 2-Amino-2-deoxy-D-gluconate; 2-Dehydro-3-deoxy-6-phospho-D-gluconate; Sedoheptulose 7-phosphate; D-arabino-Hex-3-ulose 6-phosphate; 2-Keto-D-gluconic acid; D-Glucosaminate-6-phosphate

Name of this pathway: Pentose phosphate pathway - Xylophilus rhododendri
KEGG pathway xyk00030
Class: Metabolism > Carbohydrate metabolism

The pentose phosphate pathway is a process of glucose turnover that produces NADPH as reducing equivalents and pentoses as essential parts of nucleotides. There are two different phases in the pathway. One is irreversible oxidative phase in which glucose-6P is converted to ribulose-5P by oxidative decarboxylation, and NADPH is generated. The other is reversible non-oxidative phase in which phosphorylated sugars are interconverted to generate xylulose-5P, ribulose-5P, and ribose-5P. Phosphoribosyl pyrophosphate (PRPP) formed from ribose-5P is an activated compound used in the biosynthesis of histidine and purine/pyrimidine nucleotides. This pathway map also shows the Entner-Doudoroff pathway where 6-P-gluconate is dehydrated and then cleaved into pyruvate and glyceraldehyde-3P.

Modules complete in this genome:
  PRPP biosynthesis, ribose-5P => PRPP (M00005)
  Pentose phosphate pathway, non-oxidative phase, fructose-6P => ribose-5P (M00007)

Related pathways:
  Glycolysis / Gluconeogenesis; Pentose and glucuronate interconversions; Galactose metabolism; Purine metabolism; Pyrimidine metabolism; Histidine metabolism; Glyoxylate and dicarboxylate metabolism; Vitamin B6 metabolism
